Pathway: Other glycan degradation - Cotesia typhae
KEGG pathway ctyp00511
Organism: Cotesia typhae (Eukaryotes > Animals > Insects > Hymenoptera)
Projected from a reference pathway through KEGG orthologs, so not all of it need apply to this organism.
Only part of this genome's gene assignments is listed here.
Class: Metabolism > Glycan biosynthesis and metabolism

Genes:
  Alpha-man-iib (141535458): (RefSeq) alpha-Mannosidase class II b [K01191; EC 3.2.1.24]
  141537140: lysosomal acid glucosylceramidase-like isoform X1 [K01201; EC 3.2.1.45]
  Fuca (141528507): (RefSeq) alpha-L-fucosidase [K01206; EC 3.2.1.51]
  Engase (141538540): (RefSeq) cytosolic endo-beta-N-acetylglucosaminidase isoform X1 [K01227; EC 3.2.1.96]
  141534609: N(4)-(Beta-N-acetylglucosaminyl)-L-asparaginase- like [K01444; EC 3.5.1.26]
  141527243: beta-galactosidase [K12309; EC 3.2.1.23]
  Lmanii (141533675): (RefSeq) lysosomal alpha-mannosidase II isoform X1 [K12311; EC 3.2.1.24]
  141524882: chitooligosaccharidolytic beta-N-acetylglucosaminidase-like [K12373; EC 3.2.1.52]
  141528934: beta-hexosaminidase subunit beta [K12373; EC 3.2.1.52]
  Hexo1 (141535690): (RefSeq) beta-hexosaminidase 1 [K12373; EC 3.2.1.52]
  141536754: chitooligosaccharidolytic beta-N-acetylglucosaminidase-like [K12373; EC 3.2.1.52]
  141524853: hexosaminidase D [K14459; EC 3.2.1.52]
  141527547: non-lysosomal glucosylceramidase-like isoform X1 [K17108; EC 3.2.1.45]
  Fdl (141536489): (RefSeq) fused lobes isoform X1 [K20730; EC 3.2.1.52]
